Lipid IV(A) biosynthesis in Pseudomonas azotoformans

Class: Glycolipid biosynthesis. Proteins placed by automatic annotation (unreviewed entries).

Sub-pathway: lipid IV(A) from (3R)-3-hydroxytetradecanoyl-[acyl-carrier-protein] and UDP-N-acetyl-alpha-D-glucosamine
Step 1 of 6: acyl-[acyl-carrier-protein]--UDP-N-acetylglucosamine O-acyltransferase (EC 2.3.1.129). Genes: lpxA (BLL37_07440, A0A1V2JBZ6)
  a (3R)-hydroxyacyl-[ACP] + UDP-N-acetyl-alpha-D-glucosamine = a UDP-3-O-[(3R)-3-hydroxyacyl]-N-acetyl-alpha-D-glucosamine + holo-[ACP] [RHEA:67812]
Step 2 of 6: UDP-3-O-acyl-N-acetylglucosamine deacetylase (EC 3.5.1.108). Genes: lpxC (BLL37_25130, A0A127HX50)
  a UDP-3-O-[(3R)-3-hydroxyacyl]-N-acetyl-alpha-D-glucosamine + H2O = a UDP-3-O-[(3R)-3-hydroxyacyl]-alpha-D-glucosamine + acetate [RHEA:67816]
Step 4 of 6: UDP-2,3-diacylglucosamine diphosphatase (EC 3.6.1.54). Genes: lpxH (BLL37_22860, A0A1V2J9B0)
  UDP-2-N,3-O-bis[(3R)-3-hydroxytetradecanoyl]-alpha-D-glucosamine + H2O = 2-N,3-O-bis[(3R)-3-hydroxytetradecanoyl]-alpha-D-glucosaminyl 1-phosphate + UMP + 2 H(+) [RHEA:25213]
Step 6 of 6: tetraacyldisaccharide 4'-kinase (EC 2.7.1.130). Genes: lpxK (BLL37_23540, A0A1V2J9S6)
  a lipid A disaccharide + ATP = a lipid IVA + ADP + H(+) [RHEA:67840]
